Toll-like receptor 4 (Tlr4, UniProt Q9Z203)

Organism: Mus musculus

Function:
Cooperates with LY96 and CD14 to mediate the innate immune response to bacterial lipopolysaccharide (LPS) (PubMed:9851930, PubMed:9989976, PubMed:20133493). Acts via MYD88, TIRAP and TRAF6, leading to NF-kappa-B activation, cytokine secretion and the inflammatory response (PubMed:24380872). Also involved in LPS-independent inflammatory responses triggered by free fatty acids, such as palmitate. In complex with TLR6, promotes sterile inflammation in monocytes/macrophages in response to oxidized low-density lipoprotein (oxLDL) or amyloid-beta 42. In this context, the initial signal is provided by oxLDL- or amyloid-beta 42-binding to CD36. This event induces the formation of a heterodimer of TLR4 and TLR6, which is rapidly internalized and triggers inflammatory response, leading to the NF-kappa-B-dependent production of CXCL1, CXCL2 and CCL9 cytokines, via MYD88 signaling pathway, and CCL5 cytokine, via TICAM1 signaling pathway, as well as IL1B secretion. Binds electronegative LDL (LDL(-)) and mediates the cytokine release induced by LDL(-) (By similarity).

Regulation:
LPS core activates (+) [Toll-like receptor 4:Lymphocyte antigen 96]
Monocyte differentiation antigen CD14 activates (+) [Toll-like receptor 4:Lymphocyte antigen 96]
[Toll-like receptor 4:Lymphocyte antigen 96] activates (+) [Toll/interleukin-1 receptor domain-containing adapter protein:Toll-interacting protein]
LPS core activates (+) Toll-like receptor 4
Toll-like receptor 4 activates (+) L-Glutamine